MapMan bin: Protein modification > phosphorylation > protein serine/threonine phosphatase superfamily > PPP Fe-Zn-dependent phosphatase families > PP4-class phosphatase complex > catalytic component PP4c
Species: Actinidia chinensis
Database: MapMan bin assignment (PLAZA 5.0)
Identifier: 18.4.25.1.3.1
Parent bin: Protein modification > phosphorylation > protein serine/threonine phosphatase superfamily > PPP Fe-Zn-dependent phosphatase families > PP4-class phosphatase complex

Genes assigned to this bin (1):
- Actinidia00116
